Glycerophospholipid metabolism in Bacillus spizizenii TU-B-10

Class: Membrane lipid metabolism. Proteins placed by automatic annotation (unreviewed entries).

Member: glycerol-3-phosphate dehydrogenase [NAD(P)(+)] (EC 1.1.1.94); glycerol-3-phosphate dehydrogenase (NAD(+)) (EC 1.1.1.8). Genes: gpsA (GYO_2512, G4NVX9)
  sn-glycerol 3-phosphate + NAD(+) = dihydroxyacetone phosphate + NADH + H(+) [RHEA:11092]
  sn-glycerol 3-phosphate + NADP(+) = dihydroxyacetone phosphate + NADPH + H(+) [RHEA:11096]
Member: heptaprenylglyceryl phosphate synthase (EC 2.5.1.n9). Genes: pcrB (GYO_0922, G4NU99)
  sn-glycerol 1-phosphate + all-trans-heptaprenyl diphosphate = 3-heptaprenyl-sn-glycero-1-phosphate + diphosphate [RHEA:33495]
